1-deoxy-D-xylulose 5-phosphate biosynthesis in Microbacterium immunditiarum

Class: Metabolic intermediate biosynthesis. Proteins placed by automatic annotation (unreviewed entries).

Sub-pathway: 1-deoxy-D-xylulose 5-phosphate from D-glyceraldehyde 3-phosphate and pyruvate
Step 1 of 1: 1-deoxy-D-xylulose-5-phosphate synthase (EC 2.2.1.7). Genes: dxs (BJ991_002479, A0A7Y9KK82)
  D-glyceraldehyde 3-phosphate + pyruvate + H(+) = 1-deoxy-D-xylulose 5-phosphate + CO2 [RHEA:12605]
